Thiamine diphosphate biosynthesis in Roseibium alexandrii DFL-11

Class: Cofactor biosynthesis. Proteins placed by automatic annotation (unreviewed entries).

Sub-pathway: 4-methyl-5-(2-phosphoethyl)-thiazole from 5-(2-hydroxyethyl)-4-methylthiazole
Step 1 of 1: hydroxyethylthiazole kinase (EC 2.7.1.50). Genes: thiM (SADFL11_188, A0A5E8GTV0)
  5-(2-hydroxyethyl)-4-methylthiazole + ATP = 4-methyl-5-(2-phosphooxyethyl)-thiazole + ADP + H(+) [RHEA:24212]

Sub-pathway: thiamine phosphate from 4-amino-2-methyl-5-diphosphomethylpyrimidine and 4-methyl-5-(2-phosphoethyl)-thiazole
Step 1 of 1: thiamine phosphate synthase (EC 2.5.1.3). Genes: SADFL11_633 (A0A5E8GUX8)
  2-[(2R,5Z)-2-carboxy-4-methylthiazol-5(2H)-ylidene]ethyl phosphate + 4-amino-2-methyl-5-(diphosphooxymethyl)pyrimidine + 2 H(+) = thiamine phosphate + CO2 + diphosphate [RHEA:47844]
  2-(2-carboxy-4-methylthiazol-5-yl)ethyl phosphate + 4-amino-2-methyl-5-(diphosphooxymethyl)pyrimidine + 2 H(+) = thiamine phosphate + CO2 + diphosphate [RHEA:47848]
  4-methyl-5-(2-phosphooxyethyl)-thiazole + 4-amino-2-methyl-5-(diphosphooxymethyl)pyrimidine + H(+) = thiamine phosphate + diphosphate [RHEA:22328]

Sub-pathway: thiamine diphosphate from thiamine phosphate
Step 1 of 1: thiamine-phosphate kinase (EC 2.7.4.16). Genes: thiL (SADFL11_1821, A0A5E8GX66)
  thiamine phosphate + ATP = thiamine diphosphate + ADP [RHEA:15913]

Not placed at a step:
Member: aminopyrimidine aminohydrolase (EC 3.5.99.2). Genes: SADFL11_1588 (A0A5E8GWL7), SADFL11_1611 (A0A5E8GZ68)
  4-amino-5-aminomethyl-2-methylpyrimidine + H2O = 4-amino-5-hydroxymethyl-2-methylpyrimidine + NH4(+) [RHEA:31799]
  thiamine + H2O = 5-(2-hydroxyethyl)-4-methylthiazole + 4-amino-5-hydroxymethyl-2-methylpyrimidine + H(+) [RHEA:17509]
Other members. Genes: SADFL11_5053 (A0A5E8H6I1)
